A KEGG organism pathway
Organism: Conexibacter woesei (Prokaryotes > Bacteria > Actinomycetota > Conexibacter)
Derived from the reference map by orthology, which does not show that the pathway is active here.

Reactions:
  L-Tyrosine <=> 3-(4-Hydroxyphenyl)pyruvate. L-Tyrosine + 2-Oxoglutarate <=> 3-(4-Hydroxyphenyl)pyruvate + L-Glutamate (R00734, EC 2.6.1.9). Catalysed by histidinol-phosphate aminotransferase: Cwoe_1386, Cwoe_3739.
  Prephenate => 3-(4-Hydroxyphenyl)pyruvate. Prephenate + NAD+ <=> 3-(4-Hydroxyphenyl)pyruvate + CO2 + NADH + H+ (R01728, EC 1.3.1.12). Catalysed by prephenate dehydrogenase: Cwoe_3737.

Compounds on the reference map, across all species:
L-Tyrosine; L-Proline; Prephenate; 3-(4-Hydroxyphenyl)pyruvate; Coumermycin A1; Novobiocin; Clorobiocin; 3-Dimethylallyl-4-hydroxyphenylpyruvate; 3-Dimethylallyl-4-hydroxymandelic acid; 3-Dimethylallyl-4-hydroxybenzoate; 3-Dimethylallyl-4-hydroxybenzaldehyde; 3-Dimethylallyl-beta-hydroxy-L-tyrosyl-[pcp]; L-Tyrosyl-[pcp]; beta-Hydroxy-L-tyrosyl-[pcp]; beta-Keto-L-tyrosyl-[pcp]; 2-Hydroxy-beta-keto-L-tyrosyl-[pcp]; 3-Amino-4,7-dihydroxycoumarin; 3-Amino-4,7-dihydroxy-8-chlorocoumarin; L-Prolyl-[pcp]; Chlorobiocic acid; Novclobiocin 105; Novclobiocin 104; Novobiocic acid; Demethyldecarbamoylnovobiocin; Decarbamoylnovobiocin; 3-Methylpyrrole-2,4-dicarboxylic acid; Coumermic acid; Coumermycin D; dTDP-5-dimethyl-L-lyxose; Pyrrole-2-carbonyl-[pcp]; 8-Demethylnovobiocic acid; 5-[[(4,7-Dihydroxy-2-oxo-2H-1-benzopyran-3-yl)amino]carbonyl]-4-methyl-1H-pyrrole-3-carboxylate

Name of this pathway: Novobiocin biosynthesis - Conexibacter woesei
KEGG pathway cwo00401
Class: Metabolism > Biosynthesis of other secondary metabolites

Drugs:
  Coumermycin (USAN)

Related pathways:
  Arginine and proline metabolism; Phenylalanine, tyrosine and tryptophan biosynthesis; Polyketide sugar unit biosynthesis
